Lipid IV(A) biosynthesis in Owenweeksia hongkongensis DSM 17368

Class: Glycolipid biosynthesis. Proteins placed by automatic annotation (unreviewed entries).

Sub-pathway: lipid IV(A) from (3R)-3-hydroxytetradecanoyl-[acyl-carrier-protein] and UDP-N-acetyl-alpha-D-glucosamine
Step 2 of 6: UDP-3-O-acyl-N-acetylglucosamine deacetylase (EC 3.5.1.108). Genes: lpxC (Oweho_1837, G8R1P1)
  a UDP-3-O-[(3R)-3-hydroxyacyl]-N-acetyl-alpha-D-glucosamine + H2O = a UDP-3-O-[(3R)-3-hydroxyacyl]-alpha-D-glucosamine + acetate [RHEA:67816]
Step 6 of 6: tetraacyldisaccharide 4'-kinase (EC 2.7.1.130). Genes: lpxK (Oweho_3510, G8R6J5)
  a lipid A disaccharide + ATP = a lipid IVA + ADP + H(+) [RHEA:67840]
